Metabolic network rhea_FUSNN of Fusobacterium nucleatum subsp. nucleatum (strain ATCC 25586 / DSM 15643 / BCRC 10681 / CIP 101130 / JCM 8532 / KCTC 2640 / LMG 13131 / VPI 4355): one group of reactions.

- hydroxymethylbilane synthase: hydroxymethylbilane + 4 NH4(+) <=> 4 porphobilinogen + H2O [generic compartment 1]. Genes: FN0645
- thiamine phosphate synthase: 4-amino-2-methyl-5-(diphosphooxymethyl)pyrimidine + 2 H(+) + 2-(2-carboxy-4-methylthiazol-5-yl)ethyl phosphate <=> diphosphate + CO2 + thiamine phosphate [generic compartment 1]. Genes: FN1758
- 6,7-dimethyl-8-ribityllumazine synthase: 6,7-dimethyl-8-(1-D-ribityl)lumazine + H(+) + phosphate + 2 H2O <=> 5-amino-6-(D-ribitylamino)uracil + (2S)-2-hydroxy-3-oxobutyl phosphate [generic compartment 1]. Genes: FN1505
- tRNA dimethylallyltransferase: adenosine(37) in tRNA + dimethylallyl diphosphate <=> N(6)-dimethylallyladenosine(37) in tRNA + diphosphate [generic compartment 1]. Genes: FN1917
- phosphatidylglycerol--prolipoprotein diacylglyceryl transferase: L-cysteinyl-[prolipoprotein] + a 1,2-diacyl-sn-glycero-3-phospho-(1'-sn-glycerol) <=> an S-1,2-diacyl-sn-glyceryl-L-cysteinyl-[prolipoprotein] + sn-glycerol 1-phosphate [generic compartment 1]. Genes: FN0489
- thiamine phosphate synthase: 4-amino-2-methyl-5-(diphosphooxymethyl)pyrimidine + H(+) + 4-methyl-5-(2-phosphooxyethyl)-thiazole <=> diphosphate + thiamine phosphate [generic compartment 1]. Genes: FN1758
- quinolinate synthase: iminosuccinate + dihydroxyacetone phosphate <=> H(+) + quinolinate + phosphate + 2 H2O [generic compartment 1]. Genes: FN0008
- thiamine phosphate synthase: 4-amino-2-methyl-5-(diphosphooxymethyl)pyrimidine + 2-[(2R,5Z)-2-carboxy-4-methylthiazol-5(2H)-ylidene]ethyl phosphate + 2 H(+) <=> diphosphate + CO2 + thiamine phosphate [generic compartment 1]. Genes: FN1758
- UDP-N-acetylglucosamine 1-carboxyvinyltransferase: UDP-N-acetyl-alpha-D-glucosamine + phosphoenolpyruvate <=> UDP-N-acetyl-3-O-(1-carboxyvinyl)-alpha-D-glucosamine + phosphate [generic compartment 1]. Genes: FN1520
- 3-deoxy-8-phosphooctulonate synthase: D-arabinose 5-phosphate + phosphoenolpyruvate + H2O <=> 3-deoxy-alpha-D-manno-2-octulosonate-8-phosphate + phosphate [generic compartment 1]. Genes: FN1224
- methionine adenosyltransferase: diphosphate + S-adenosyl-L-methionine + phosphate <=> ATP + L-methionine + H2O [generic compartment 1]. Genes: FN0355

Group: Transferases: transferring alkyl or aryl groups, other than methyl groups (EC 2.5)
